Glycolysis in Sulfuriferula nivalis

Class: Carbohydrate degradation. Proteins placed by automatic annotation (unreviewed entries).

Sub-pathway: D-glyceraldehyde 3-phosphate and glycerone phosphate from D-glucose
Step 2 of 4: glucose-6-phosphate isomerase (EC 5.3.1.9). Genes: pgi (SFSGTM_09600, A0A809S8I8), pgi (SFSGTM_15350, A0A809SDT0)
  alpha-D-glucose 6-phosphate = beta-D-fructose 6-phosphate [RHEA:11816]
Step 4 of 4: fructose-bisphosphate aldolase (EC 4.1.2.13). Genes: SFSGTM_15340 (A0A809RGQ6), fba (SFSGTM_31410, A0A809SB31)
  beta-D-fructose 1,6-bisphosphate = D-glyceraldehyde 3-phosphate + dihydroxyacetone phosphate [RHEA:14729]

Sub-pathway: D-glyceraldehyde 3-phosphate from glycerone phosphate
Step 1 of 1: triose-phosphate isomerase (EC 5.3.1.1). Genes: tpiA (SFSGTM_25300, A0A809SAS3)
  D-glyceraldehyde 3-phosphate = dihydroxyacetone phosphate [RHEA:18585]

Sub-pathway: pyruvate from D-glyceraldehyde 3-phosphate
Step 2 of 5: phosphoglycerate kinase (EC 2.7.2.3). Genes: pgk (SFSGTM_31390, A0A809RU42)
  (2R)-3-phosphoglycerate + ATP = (2R)-3-phospho-glyceroyl phosphate + ADP [RHEA:14801]
Step 3 of 5: phosphoglycerate mutase (2,3-diphosphoglycerate-dependent) (EC 5.4.2.11); phosphoglycerate mutase (2,3-diphosphoglycerate-independent) (EC 5.4.2.12). Genes: gpmI (SFSGTM_24460, A0A809S497)
  (2R)-2-phosphoglycerate = (2R)-3-phosphoglycerate [RHEA:15901]
Step 4 of 5: phosphopyruvate hydratase (EC 4.2.1.11). Genes: eno (SFSGTM_22690, A0A809RRR0)
  (2R)-2-phosphoglycerate = phosphoenolpyruvate + H2O [RHEA:10164]
Step 5 of 5: pyruvate kinase (EC 2.7.1.40). Genes: pyk (SFSGTM_31400, A0A809SBN3)
  pyruvate + ATP = phosphoenolpyruvate + ADP + H(+) [RHEA:18157]

Not placed at a step:
Other members. Genes: SFSGTM_25470 (A0A809RIU5)
